Longevity regulating pathway - multiple species - Kazachstania africana
KEGG pathway kaf04213
Organism: Kazachstania africana (Eukaryotes > Fungi > Ascomycetes > Saccharomycetes)
The steps and any description are KEGG's general ones. This genome's genes are matched to them by orthology.
Class: Organismal Systems > Aging

Interactions and regulation (reference wiring, genes placed by orthology)
* 3',5'-Cyclic AMP activates KAFR0F01800/KAFR0G00480/KAFR0K00330.
* KAFR0A04540 inhibits KAFR0A08100/KAFR0E00310/KAFR0B01580.
* KAFR0F02170 activates KAFR0D02040/KAFR0J01970.
* KAFR0F02170 indirectly activates KAFR0B06980.
* KAFR0D02040/KAFR0J01970 activates KAFR0J01020.
* KAFR0J01020 activates 3',5'-Cyclic AMP.
* KAFR0F01800/KAFR0G00480/KAFR0K00330 inhibits KAFR0A02320 and KAFR0C03520.
* KAFR0C03520 activates KAFR0A02320.
* KAFR0A02320 induces expression of KAFR0C05730/KAFR0E04100/KAFR0G00870, KAFR0E02930 and KAFR0F02780/KAFR0H00590.
* KAFR0B06980 inhibits KAFR0C03520.
* KAFR0A08100/KAFR0E00310 activates KAFR0B06980 by phosphorylation.
* KAFR0F03650 indirectly activates KAFR0B01640 group (KAFR0B01640, KAFR0B06160, KAFR0C01100, KAFR0C05870, KAFR0F02130).

Genes
* KAFR0D02040 (KAFR_0D02040): hypothetical protein [K07827]
* KAFR0J01970 (KAFR_0J01970): hypothetical protein [K07827]
* KAFR0F01800 (KAFR_0F01800): hypothetical protein [K04345; EC 2.7.11.11]
* KAFR0G00480 (KAFR_0G00480): hypothetical protein [K04345; EC 2.7.11.11]
* KAFR0K00330 (KAFR_0K00330): hypothetical protein [K04345; EC 2.7.11.11]
* KAFR0C05730 (KAFR_0C05730): hypothetical protein [K04564; EC 1.15.1.1]
* KAFR0E04100 (KAFR_0E04100): hypothetical protein [K04564; EC 1.15.1.1]
* KAFR0G00870 (KAFR_0G00870): hypothetical protein [K04564; EC 1.15.1.1]
* KAFR0E02930 (KAFR_0E02930): hypothetical protein [K03781; EC 1.11.1.6]
* KAFR0H02490 (KAFR_0H02490): hypothetical protein [K08339]
* KAFR0A04540 (KAFR_0A04540): hypothetical protein [K07200]
* KAFR0A08100 (KAFR_0A08100): hypothetical protein [K07203; EC 2.7.11.1]
* KAFR0E00310 (KAFR_0E00310): hypothetical protein [K07203; EC 2.7.11.1]
* KAFR0B01580 (KAFR_0B01580): hypothetical protein [K07204]
* KAFR0G00850 (KAFR_0G00850): hypothetical protein [K04565; EC 1.15.1.1]
* KAFR0A07780 (KAFR_0A07780): hypothetical protein [K03283]
* KAFR0F00250 (KAFR_0F00250): hypothetical protein [K03283]
* KAFR0I01380 (KAFR_0I01380): hypothetical protein [K03283]
* KAFR0K01860 (KAFR_0K01860): hypothetical protein [K03283]
* KAFR0A08630 (KAFR_0A08630): hypothetical protein [K06067; EC 3.5.1.98]
* KAFR0F02170 (KAFR_0F02170): hypothetical protein [K12762]
* KAFR0J01020 (KAFR_0J01020): hypothetical protein [K01768; EC 4.6.1.1]
* KAFR0A02320 (KAFR_0A02320): hypothetical protein [K09468]
* KAFR0C03520 (KAFR_0C03520): hypothetical protein [K12767; EC 2.7.11.36]
* KAFR0B06980 (KAFR_0B06980): hypothetical protein [K19800; EC 2.7.11.1]
* KAFR0F02780 (KAFR_0F02780): hypothetical protein [K03695]
* KAFR0H00590 (KAFR_0H00590): hypothetical protein [K03695]
* KAFR0F03650 (KAFR_0F03650): hypothetical protein [K01440; EC 3.5.1.19]
* KAFR0B01640 (KAFR_0B01640): hypothetical protein [K11121; EC 2.3.1.286]
* KAFR0B06160 (KAFR_0B06160): hypothetical protein [K11121; EC 2.3.1.286]
* KAFR0C01100 (KAFR_0C01100): hypothetical protein [K11121; EC 2.3.1.286]
* KAFR0C05870 (KAFR_0C05870): hypothetical protein [K11121; EC 2.3.1.286]
* KAFR0F02130 (KAFR_0F02130): hypothetical protein [K11121; EC 2.3.1.286]
